EMBL GEMs Phycicoccus dokdonensis DSM 22329: Histidine metabolism
Organism: Phycicoccus dokdonensis DSM 22329
15 reactions and 16 genes.
The model file names no subsystems; reactions are grouped by the subsystem or pathway that their identifiers have in BiGG, VMH, KEGG or MetaCyc, so a group may be only a fragment of its pathway.

- ATP + Alpha-D-Ribose 5-phosphate <-> AMP + H+ + 5-Phospho-alpha-D-ribose 1-diphosphate in the cytosol. Phosphoribosylpyrophosphate synthetase (EC 2.7.6.1), encoded by WP_091782452.1 or WP_091785396.1.
- ATP + 5-Phospho-alpha-D-ribose 1-diphosphate -> Diphosphate + 1-(5-Phosphoribosyl)-ATP in the cytosol. ATP phosphoribosyltransferase (EC 2.4.2.17), encoded by WP_091782976.1.
- H2O + 1-(5-Phosphoribosyl)-ATP -> H+ + Diphosphate + 1-(5-Phosphoribosyl)-AMP in the cytosol. Phosphoribosyl-ATP pyrophosphatase (EC 3.6.1.31), encoded by WP_091782979.1.
- H2O + 1-(5-Phosphoribosyl)-AMP -> 1-(5-Phosphoribosyl)-5-[(5-phosphoribosylamino)methylideneamino]imidazole-4-carboxamide in the cytosol. Phosphoribosyl-AMP cyclohydrolase (EC 3.5.4.19), encoded by WP_091782882.1.
- 1-(5-Phosphoribosyl)-5-[(5-phosphoribosylamino)methylideneamino]imidazole-4-carboxamide <-> 5-[(5-phospho-1-deoxyribulos-1-ylamino)methylideneamino]-1-(5-phosphoribosyl)imidazole-4-carboxamide in the cytosol. 1-(5-phosphoribosyl)-5-[(5-phosphoribosylamino)methylideneamino)imidazole-4-carboxamide isomerase (EC 5.3.1.16), encoded by WP_091783208.1.
- L-Glutamine + 5-[(5-phospho-1-deoxyribulos-1-ylamino)methylideneamino]-1-(5-phosphoribosyl)imidazole-4-carboxamide -> 5-Amino-1-(5-Phospho-D-ribosyl)imidazole-4-carboxamide + D-erythro-1-(Imidazol-4-yl)glycerol 3-phosphate + L-Glutamate + H+ in the cytosol. Imidazole-glycerol-3-phosphate synthase (EC 4.1.3.-), encoded by WP_091782953.1.
- D-erythro-1-(Imidazol-4-yl)glycerol 3-phosphate -> H2O + 3-(Imidazol-4-yl)-2-oxopropyl phosphate in the cytosol. Imidazoleglycerol-phosphate dehydratase (EC 4.2.1.19), encoded by WP_091783221.1.
- L-Glutamate + 3-(Imidazol-4-yl)-2-oxopropyl phosphate -> 2-Oxoglutarate + L-Histidinol phosphate in the cytosol. Histidinol-phosphate transaminase (EC 2.6.1.9), encoded by WP_091787108.1 or WP_091789446.1.
- H2O + L-Histidinol phosphate -> L-Histidinol + Phosphate in the cytosol. Histidinol-phosphatase (EC 3.1.3.15), no gene assigned.
- H2O + L-Histidinol + 2 NAD+ -> 3 H+ + L-Histidine + 2 NADH in the cytosol. Histidinol dehydrogenase (EC 1.1.1.23), encoded by WP_091783224.1.
- L-Histidine -> Ammonium + Urocanate in the cytosol. Histidase r (EC 4.3.1.3), encoded by WP_091786387.1 or WP_091790061.1.
- H2O + Urocanate -> 4-Imidazolone-5-propanoate in the cytosol. Urocanase (EC 4.2.1.49), encoded by WP_091786384.1.
- H2O + 4-Imidazolone-5-propanoate -> H+ + N-Formimidoyl-L-glutamate in the cytosol. Imidazolonepropionase (EC 3.5.2.7), encoded by WP_091786368.1.
- 2 H+ + H2O + N-Formimidoyl-L-glutamate -> Ammonia + N-Formyl-L-glutamate in the cytosol. FORGLUIH (EC 3.5.3.13), encoded by WP_091786370.1.
- H2O + N-Formyl-L-glutamate -> Formate + L-Glutamate + 2 H+ in the cytosol. N-Formyl-L-glutamate amidohydrolase (EC 3.5.1.68), no gene assigned.

Genes: WP_091782976.1, WP_091786370.1, WP_091786387.1, WP_091790061.1, WP_091783224.1, WP_091787108.1, WP_091789446.1, WP_091782953.1, WP_091783221.1, WP_091786368.1, WP_091782882.1, WP_091782979.1, WP_091783208.1, WP_091782452.1, WP_091785396.1, WP_091786384.1